One subsystem of Lelliottia_amnigena_S4_bc4__testmultiplegenomes_RAST_fbamodel_SEED_model (TheMEMOLab/SalmonMicrobialGenomeAtlas_SMGA), a genome-scale metabolic model of Lelliottia amnigena: 13 reactions and 20 genes.
The model file names no subsystems; reactions are grouped by the subsystem or pathway that their identifiers have in BiGG, VMH, KEGG or MetaCyc, so a group may be only a fragment of its pathway.

- H2O + (R)-S-Lactoylglutathione -> GSH + H+ + D-Lactate in the cytosol_0. S Lactoylglutathione hydrolase (EC 3.1.2.6), encoded by Lelliottia_amnigena_S4_bc4__testmultiplegenomes.RAST.CDS.3216.
- (R)-S-Lactoylglutathione <-> GSH + 2-Oxopropanal in the cytosol_0. S Lactoylglutathione methylglyoxal lyase isomerizing (EC 4.4.1.5), encoded by Lelliottia_amnigena_S4_bc4__testmultiplegenomes.RAST.CDS.4244.
- NAD + D-Lactate <-> NADH + Pyruvate + H+ in the cytosol_0. Lactate NAD plus oxidoreductase (EC 1.1.1.28), encoded by Lelliottia_amnigena_S4_bc4__testmultiplegenomes.RAST.CDS.4488 or Lelliottia_amnigena_S4_bc4__testmultiplegenomes.RAST.CDS.830.
- H2O + ATP + Pyruvate -> Phosphate + AMP + Phosphoenolpyruvate + 3 H+ in the cytosol_0. ATP:pyruvate,water phosphotransferase (EC 2.7.9.2), encoded by Lelliottia_amnigena_S4_bc4__testmultiplegenomes.RAST.CDS.4188.
- Phosphate + Oxaloacetate + H+ <-> H2O + CO2 + Phosphoenolpyruvate in the cytosol_0. phosphate oxaloacetate carboxy lyase adding phosphatephosphoenolpyruvate forming (EC 4.1.1.31), encoded by Lelliottia_amnigena_S4_bc4__testmultiplegenomes.RAST.CDS.2247.
- CoA + Pyruvate -> Acetyl-CoA + Formate in the cytosol_0. Acetyl-CoA:formate C-acetyltransferase (EC 2.3.1.54), encoded by Lelliottia_amnigena_S4_bc4__testmultiplegenomes.RAST.CDS.3820 or Lelliottia_amnigena_S4_bc4__testmultiplegenomes.RAST.CDS.3733 or Lelliottia_amnigena_S4_bc4__testmultiplegenomes.RAST.CDS.1733 or Lelliottia_amnigena_S4_bc4__testmultiplegenomes.RAST.CDS.3821.
- H2O + Acetyl-CoA + Glyoxalate -> CoA + H+ + L-Malate in the cytosol_0. acetyl CoA glyoxylate C acetyltransferase thioester hydrolysing carboxymethyl forming (EC 2.3.3.9, 4.1.3.2), encoded by Lelliottia_amnigena_S4_bc4__testmultiplegenomes.RAST.CDS.2643.
- FAD + H+ + L-Malate <-> Oxaloacetate + FADH2 in the cytosol_0. (S)-Malate:(acceptor) oxidoreductase (EC 1.1.5.4), encoded by Lelliottia_amnigena_S4_bc4__testmultiplegenomes.RAST.CDS.894.
- NAD + L-Malate -> NADH + CO2 + Pyruvate in the cytosol_0. S malate NAD plus oxidoreductase decarboxylating (EC 1.1.1.38, 1.1.1.39), encoded by Lelliottia_amnigena_S4_bc4__testmultiplegenomes.RAST.CDS.44.
- 2 Cytochrome c3+ + L-Lactate <-> Pyruvate + 2 H+ + 2 Cytochrome c2+ in the cytosol_0. (S)-Lactate:ferricytochrome-c 2-oxidoreductase (EC 1.1.2.3), encoded by Lelliottia_amnigena_S4_bc4__testmultiplegenomes.RAST.CDS.2537.
- NADP + L-Malate -> NADPH + CO2 + Pyruvate in the cytosol_0. (S)-Malate:NADP+ oxidoreductase(oxaloacetate-decarboxylating) (EC 1.1.1.40), encoded by Lelliottia_amnigena_S4_bc4__testmultiplegenomes.RAST.CDS.1045.
- H2O + NAD + L-Lactaldehyde <-> NADH + 2 H+ + L-Lactate in the cytosol_0. (S)-lactaldehyde:NAD+ oxidoreductase (EC 1.2.1.-, 1.2.1.21, 1.2.1.22), encoded by Lelliottia_amnigena_S4_bc4__testmultiplegenomes.RAST.CDS.2299 or Lelliottia_amnigena_S4_bc4__testmultiplegenomes.RAST.CDS.4507 or Lelliottia_amnigena_S4_bc4__testmultiplegenomes.RAST.CDS.2553.
- H2O + Acetylphosphate -> Phosphate + Acetate + H+ in the cytosol_0. Acetyl phosphate phosphohydrolase (EC 3.6.1.7), encoded by Lelliottia_amnigena_S4_bc4__testmultiplegenomes.RAST.CDS.3884 or Lelliottia_amnigena_S4_bc4__testmultiplegenomes.RAST.CDS.1335.

Genes: Lelliottia_amnigena_S4_bc4__testmultiplegenomes.RAST.CDS.894, Lelliottia_amnigena_S4_bc4__testmultiplegenomes.RAST.CDS.4188, Lelliottia_amnigena_S4_bc4__testmultiplegenomes.RAST.CDS.2247, Lelliottia_amnigena_S4_bc4__testmultiplegenomes.RAST.CDS.4488, Lelliottia_amnigena_S4_bc4__testmultiplegenomes.RAST.CDS.830, Lelliottia_amnigena_S4_bc4__testmultiplegenomes.RAST.CDS.44, Lelliottia_amnigena_S4_bc4__testmultiplegenomes.RAST.CDS.1045, Lelliottia_amnigena_S4_bc4__testmultiplegenomes.RAST.CDS.3216, Lelliottia_amnigena_S4_bc4__testmultiplegenomes.RAST.CDS.3820, Lelliottia_amnigena_S4_bc4__testmultiplegenomes.RAST.CDS.3733, Lelliottia_amnigena_S4_bc4__testmultiplegenomes.RAST.CDS.1733, Lelliottia_amnigena_S4_bc4__testmultiplegenomes.RAST.CDS.3821, Lelliottia_amnigena_S4_bc4__testmultiplegenomes.RAST.CDS.2643, Lelliottia_amnigena_S4_bc4__testmultiplegenomes.RAST.CDS.4244, Lelliottia_amnigena_S4_bc4__testmultiplegenomes.RAST.CDS.2537, Lelliottia_amnigena_S4_bc4__testmultiplegenomes.RAST.CDS.2299, Lelliottia_amnigena_S4_bc4__testmultiplegenomes.RAST.CDS.4507, Lelliottia_amnigena_S4_bc4__testmultiplegenomes.RAST.CDS.2553, Lelliottia_amnigena_S4_bc4__testmultiplegenomes.RAST.CDS.3884, Lelliottia_amnigena_S4_bc4__testmultiplegenomes.RAST.CDS.1335

Subsystem: Pyruvate metabolism